# Chromatin organisation > DNA methylation > cytosine methylation reader activities

Organism: Vanilla planifolia
Source: MapMan bin assignment (PLAZA 5.0)

Chromatin organisation > DNA methylation > cytosine methylation reader activities > methylation reader (MBD1-4/12) (7):
HPP92_025232, HPP92_010798, HPP92_028346, HPP92_028347, HPP92_017094, HPP92_015811, HPP92_017104

Chromatin organisation > DNA methylation > cytosine methylation reader activities > methylation reader (MBD10-11) (7):
HPP92_024113 HPP92_008170 HPP92_024120 HPP92_023159 HPP92_013286 HPP92_026327 HPP92_013298

Identifier: 12.5.4
Parent bin: Chromatin organisation > DNA methylation
Child terms with annotated genes: Chromatin organisation > DNA methylation > cytosine methylation reader activities > methylation reader (MBD1-4/12) (7); Chromatin organisation > DNA methylation > cytosine methylation reader activities > methylation reader (MBD10-11) (7)
